Malonyl-CoA biosynthesis in Helianthus annuus

Class: Lipid metabolism. Proteins placed by automatic annotation (unreviewed entries).

Sub-pathway: malonyl-CoA from acetyl-CoA
Step 1 of 1: biotin carboxylase (EC 6.3.4.14). Genes: HannXRQ_Chr01g0028581 (A0A251VS06)
  N(6)-biotinyl-L-lysyl-[protein] + hydrogencarbonate + ATP = N(6)-carboxybiotinyl-L-lysyl-[protein] + ADP + phosphate + H(+) [RHEA:13501]
Step 1 of 1: biotin carboxylase (EC 6.3.4.14); acetyl-CoA carboxylase (EC 6.4.1.2). Genes: ACC1 (HannXRQ_Chr11g0320961, A0A251T608), ACC2 (HannXRQ_Chr05g0147241, A0A251UPS2)
  N(6)-biotinyl-L-lysyl-[protein] + hydrogencarbonate + ATP = N(6)-carboxybiotinyl-L-lysyl-[protein] + ADP + phosphate + H(+) [RHEA:13501]
  hydrogencarbonate + acetyl-CoA + ATP = malonyl-CoA + ADP + phosphate + H(+) [RHEA:11308]
Step 1 of 1: acetyl-CoA carboxytransferase (EC 2.1.3.15). Genes: accD (HannXRQ_Chr01g0020371, A0A172W3U5), HannXRQ_Chr15g0463991 (A0A251S4J4), CAC3 (HannXRQ_Chr10g0286971, A0A251THL9), HannXRQ_Chr10g0291431 (A0A251TI21), AlphaCT (A0A7S5H8P4)
  N(6)-carboxybiotinyl-L-lysyl-[protein] + acetyl-CoA = N(6)-biotinyl-L-lysyl-[protein] + malonyl-CoA [RHEA:54728]

Not placed at a step:
Other members. Genes: BetaCT (A0A7S5LG60)
